Organism: Brassica rapa
Source: MapMan bin assignment (PLAZA 5.0)

Genes assigned to this bin (1):
- BraA05t19361Z

MapMan bin: Amino acid metabolism > degradation > branched-chain amino acid > acyl-CoA dehydrogenase oxidation > electron transfer flavoprotein-ubiquinone oxidoreductase (ETF-QO)
Identifier: 4.2.7.8.2
Parent bin: Amino acid metabolism > degradation > branched-chain amino acid > acyl-CoA dehydrogenase oxidation
